Organism: Billgrantia gudaonensis. Proteins placed by automatic annotation (unreviewed entries).

Sub-pathway: L-histidine from 5-phospho-alpha-D-ribose 1-diphosphate
Step 1 of 9: ATP phosphoribosyltransferase (EC 2.4.2.17). Genes: hisG (SAMN04487954_10968, A0A1G8XK95)
  1-(5-phospho-beta-D-ribosyl)-ATP + diphosphate = 5-phospho-alpha-D-ribose 1-diphosphate + ATP [RHEA:18473]
Step 2 of 9: phosphoribosyl-ATP diphosphatase (EC 3.6.1.31). Genes: hisE (SAMN04487954_103261, A0A1G8RM94)
  1-(5-phospho-beta-D-ribosyl)-ATP + H2O = 1-(5-phospho-beta-D-ribosyl)-5'-AMP + diphosphate + H(+) [RHEA:22828]
Step 3 of 9: phosphoribosyl-AMP cyclohydrolase (EC 3.5.4.19); phosphoribosyl-ATP diphosphatase (EC 3.6.1.31). Genes: hisI (SAMN04487954_10817, A0A1G8WI99)
  1-(5-phospho-beta-D-ribosyl)-5'-AMP + H2O = 1-(5-phospho-beta-D-ribosyl)-5-[(5-phospho-beta-D-ribosylamino)methylideneamino]imidazole-4-carboxamide [RHEA:20049]
  1-(5-phospho-beta-D-ribosyl)-ATP + H2O = 1-(5-phospho-beta-D-ribosyl)-5'-AMP + diphosphate + H(+) [RHEA:22828]
Step 4 of 9: 1-(5-phosphoribosyl)-5-[(5-phosphoribosylamino)methylideneamino]imidazole-4-carboxamide isomerase (EC 5.3.1.16). Genes: hisA (SAMN04487954_12427, A0A1G9E4R8)
  1-(5-phospho-beta-D-ribosyl)-5-[(5-phospho-beta-D-ribosylamino)methylideneamino]imidazole-4-carboxamide = 5-[(5-phospho-1-deoxy-D-ribulos-1-ylimino)methylamino]-1-(5-phospho-beta-D-ribosyl)imidazole-4-carboxamide [RHEA:15469]
Step 5 of 9: imidazole glycerol-phosphate synthase (EC 4.3.2.10). Genes: hisF (SAMN04487954_12428, A0A1G9E503)
  5-[(5-phospho-1-deoxy-D-ribulos-1-ylimino)methylamino]-1-(5-phospho-beta-D-ribosyl)imidazole-4-carboxamide + L-glutamine = D-erythro-1-(imidazol-4-yl)glycerol 3-phosphate + 5-amino-1-(5-phospho-beta-D-ribosyl)imidazole-4-carboxamide + L-glutamate + H(+) [RHEA:24793]
Step 5 of 9: imidazole glycerol-phosphate synthase (EC 4.3.2.10); glutaminase (EC 3.5.1.2). Genes: hisH (SAMN04487954_12426, A0A1G9E4I3)
  5-[(5-phospho-1-deoxy-D-ribulos-1-ylimino)methylamino]-1-(5-phospho-beta-D-ribosyl)imidazole-4-carboxamide + L-glutamine = D-erythro-1-(imidazol-4-yl)glycerol 3-phosphate + 5-amino-1-(5-phospho-beta-D-ribosyl)imidazole-4-carboxamide + L-glutamate + H(+) [RHEA:24793]
  L-glutamine + H2O = L-glutamate + NH4(+) [RHEA:15889]
Step 6 of 9: imidazoleglycerol-phosphate dehydratase (EC 4.2.1.19). Genes: hisB (SAMN04487954_12425, A0A1G9E4E3)
  D-erythro-1-(imidazol-4-yl)glycerol 3-phosphate = 3-(imidazol-4-yl)-2-oxopropyl phosphate + H2O [RHEA:11040]
Step 7 of 9: histidinol-phosphate transaminase (EC 2.6.1.9). Genes: hisC (SAMN04487954_12437, A0A1G9E5Q8)
  L-histidinol phosphate + 2-oxoglutarate = 3-(imidazol-4-yl)-2-oxopropyl phosphate + L-glutamate [RHEA:23744]
Step 9 of 9: histidinol dehydrogenase (EC 1.1.1.23). Genes: hisD (SAMN04487954_10967, A0A1G8XK20)
  L-histidinol + 2 NAD(+) + H2O = L-histidine + 2 NADH + 3 H(+) [RHEA:20641]

Not placed at a step:
Other members. Genes: hisZ (SAMN04487954_11435, A0A1G9AMW3)

Pathway: L-histidine biosynthesis (amino-acid biosynthesis) in Billgrantia gudaonensis.
